CMP-3-deoxy-D-manno-octulosonate biosynthesis in Hymenobacter glacialis

Class: Nucleotide-sugar biosynthesis. Proteins placed by automatic annotation (unreviewed entries).

Sub-pathway: CMP-3-deoxy-D-manno-octulosonate from 3-deoxy-D-manno-octulosonate and CTP
Step 1 of 1: 3-deoxy-manno-octulosonate cytidylyltransferase (EC 2.7.7.38). Genes: kdsB (BEN48_10045, A0A1G1TBB4)
  3-deoxy-alpha-D-manno-oct-2-ulosonate + CTP = CMP-3-deoxy-beta-D-manno-octulosonate + diphosphate [RHEA:23448]
